# Protein biosynthesis > organelle machinery > mitochondrial ribosome biogenesis > large ribosomal subunit proteome > component mL41

Organism: Cucumis sativus
Source: MapMan bin assignment (MapMan store resource 536)

Genes assigned to this bin (1):
- csav3_7g032690

Identifier: 17.6.1.2.32
Parent bin: Protein biosynthesis > organelle machinery > mitochondrial ribosome biogenesis > large ribosomal subunit proteome
